Cysteine Metabolism in Peptoniphilus rhinitidis 1 13
Subsystem of EMBL GEMs Peptoniphilus rhinitidis 1 13, a genome-scale metabolic model of Peptoniphilus rhinitidis 1 13. It holds 10 reactions and 7 genes.
The model file names no subsystems; reactions are grouped by the subsystem or pathway that their identifiers have in BiGG, VMH, KEGG or MetaCyc, so a group may be only a fragment of its pathway.

1. Alanyl aminopeptidase (cys-gly) (AMPTASECG), EC 3.4.13.18
   Cys-Gly + H2O -> L-Cysteine + Glycine  (cytosol)
   Genes: WP_010242952.1 or WP_010245478.1 or WP_010247427.1

2. Cysteine synthase  Thiosulfate (AHSERL4), EC 2.5.1.47, 2.5.1.49, 4.2.99.8
   O-Acetyl-L-serine + Reduced thioredoxin + Thiosulfate <-> Acetate + L-Cysteine + H+ + Sulfite + Oxidized thioredoxin  (cytosol)
   Genes: WP_010242587.1

3. Cysteine Desulfhydrase (CYSDS), EC 4.4.1.8
   L-Cysteine + H2O -> Hydrogen sulfide + Ammonium + Pyruvate  (cytosol)
   Genes: WP_010246042.1

4. Cysteine synthase (CYSS), EC 2.5.1.65
   O-Acetyl-L-serine + Hydrogen sulfide -> Acetate + L-Cysteine + H+  (cytosol)
   Genes: WP_010242587.1

5. Cysteine desulfurase (CYSDSF)
   L-Cysteine -> L-Alanine + Sulfur  (cytosol)
   Genes: WP_010247427.1

6. Cysteine synthase (CYSS_2), EC 2.5.1.47, 2.5.1.65
   O-Acetyl-L-serine + Hydrogen sulfide -> Acetate + L-Cysteine  (cytosol)
   Genes: WP_010242587.1

7. Sulfate adenyltransferase (SADT2), EC 2.7.7.4
   ATP + GTP + H2O + Sulfate -> Adenosine 5'-phosphosulfate + GDP + Phosphate + Diphosphate  (cytosol)
   Genes: WP_010244938.1

8. Serine O-acetyltransferase (SERAT), EC 2.3.1.30
   Acetyl-CoA + L-Serine <-> O-Acetyl-L-serine + CoA  (cytosol)
   Genes: WP_010242588.1

9. O-acetyl-L-serine sulfhydrylase (SLCYSS), EC 2.5.1.47
   O-Acetyl-L-serine + Thiosulfate -> Acetate + S-Sulfo-L-cysteine  (cytosol)
   Genes: WP_010242587.1

10. S-sulfo-L-cysteine sulfite lyase (SCYSSL)
   2 Reduced glutathione + S-Sulfo-L-cysteine -> L-Cysteine + Oxidized glutathione + H+ + Sulfite  (cytosol)